Organism: Terrilactibacillus tamarindi. Proteins placed by automatic annotation (unreviewed entries).

Sub-pathway: allantoate from (S)-allantoin
Step 1 of 1: allantoinase (EC 3.5.2.5). Genes: allB (GMB86_02300, A0A6N8CLK8)
  (S)-allantoin + H2O = allantoate + H(+) [RHEA:17029]

Pathway: (S)-allantoin degradation (nitrogen metabolism) in Terrilactibacillus tamarindi.
